S-adenosyl-L-methionine biosynthesis in Evansella caseinilytica

Class: Amino-acid biosynthesis. Proteins placed by automatic annotation (unreviewed entries).

Sub-pathway: S-adenosyl-L-methionine from L-methionine
Step 1 of 1: methionine adenosyltransferase (EC 2.5.1.6). Genes: metK (SAMN05421736_101645, A0A1H3HZA0), metK (SAMN05421736_10989, A0A1H3RVV7)
  L-methionine + ATP + H2O = S-adenosyl-L-methionine + phosphate + diphosphate [RHEA:21080]
